# Carbon fixation pathways in prokaryotes - Neoasaia chiangmaiensis
KEGG pathway nch00720
Organism: Neoasaia chiangmaiensis (Prokaryotes > Bacteria > Alphaproteobacteria > Neoasaia)
The steps and any description are KEGG's general ones. This genome's genes are matched to them by orthology.
Class: Metabolism > Energy metabolism

[Reactions]
- Acetyl-CoA => Malonyl-CoA. ATP + Acetyl-CoA + HCO3- <=> ADP + Orthophosphate + Malonyl-CoA (R00742, EC 6.4.1.2). Catalysed by acetyl-CoA carboxylase, biotin carboxylase subunit: A0U93_14690; acetyl-CoA carboxylase carboxyl transferase subunit alpha: A0U93_10720; acetyl-CoA carboxylase carboxyl transferase subunit beta: A0U93_08650; acetyl-CoA carboxylase biotin carboxyl carrier protein: A0U93_14685.
- Succinate <=> Fumarate. Quinone + Succinate <=> Hydroquinone + Fumarate (R02164, EC 1.3.5.1). Catalysed by succinate dehydrogenase flavoprotein subunit: A0U93_11140; succinate dehydrogenase iron-sulfur subunit: A0U93_11135; succinate dehydrogenase cytochrome b subunit: A0U93_11150; succinate dehydrogenase membrane anchor subunit: A0U93_11145.
- Fumarate <=> (S)-Malate. (S)-Malate <=> Fumarate + H2O (R01082, EC 4.2.1.2). Catalysed by fumarate hydratase, class II: fumC (A0U93_11125).
- Phosphoenolpyruvate => Oxaloacetate. Orthophosphate + Oxaloacetate <=> H2O + Phosphoenolpyruvate + CO2 (R00345, EC 4.1.1.31). Catalysed by phosphoenolpyruvate carboxylase: A0U93_03055.
- Isocitrate => cis-Aconitate. Isocitrate <=> cis-Aconitate + H2O (R01900, EC 4.2.1.3). Catalysed by aconitate hydratase A / 2-methylisocitrate dehydratase: A0U93_14715.
- cis-Aconitate => Citrate. Citrate <=> cis-Aconitate + H2O (R01325, EC 4.2.1.3). Catalysed by aconitate hydratase A / 2-methylisocitrate dehydratase: A0U93_14715.
- 10-Formyltetrahydrofolate => 5,10-Methenyltetrahydrofolate. 5,10-Methenyltetrahydrofolate + H2O <=> 10-Formyltetrahydrofolate + H+ (R01655, EC 3.5.4.9). Catalysed by methylenetetrahydrofolate dehydrogenase (NADP+) / methenyltetrahydrofolate cyclohydrolase: A0U93_08245.
- 5,10-Methenyltetrahydrofolate => 5,10-Methylenetetrahydrofolate. 5,10-Methylenetetrahydrofolate + NADP+ <=> 5,10-Methenyltetrahydrofolate + NADPH (R01220, EC 1.5.1.5). Catalysed by methylenetetrahydrofolate dehydrogenase (NADP+) / methenyltetrahydrofolate cyclohydrolase: A0U93_08245.
- Acetyl phosphate <=> Acetate. ATP + Acetate <=> ADP + Acetyl phosphate (R00315, EC 2.7.2.1). Catalysed by acetate kinase: A0U93_13905.
- Acetate => Acetyl-CoA. ATP + Acetate + CoA <=> AMP + Diphosphate + Acetyl-CoA (R00235, EC 6.2.1.1). Catalysed by acetyl-CoA synthetase: A0U93_01130.
